glutathione-mediated detoxification II in Chlorella ohadii
Subsystem of Chlorella Ohadii GEM (fayazsoleymani/c_ohadii_GEM), a genome-scale metabolic model of Chlorella ohadii. It holds 6 reactions and 12 genes.

1. cysteinylglycine-(S) conjugate dipeptidase;[Cys-Gly]-S-conjugate dipeptidase, EC 3.4.13.23
   CPD-6262 + H2O -> glycine + S-Substituted-L-Cysteines  (cytoplasm)
   Genes: KAI7842047.1 or KAI7842048.1

2. cysteine-S-conjugate beta-lyase;L-cysteine-S-conjugate thiol-lyase (deaminating pyruvate-forming);cystein-S-conjugate beta-lyase;cysteine conjugate beta-lyase, EC 4.4.1.13
   S-Substituted-L-Cysteines + H2O -> ammonium + Thiols + pyruvate  (cytoplasm)
   Genes: KAI7845889.1

3. glutathione S-conjugate transport;glutathione-S conjugate export, EC 7.6.2.3
   ATP + H2O -> H+ + ADP + phosphate + S-Substituted-Glutathione  (lysosomeVacuole)
   Genes: KAI7840454.1 or KAI7843221.1 or KAI7845349.1

4. glutathione S-transferase;glutathione transferase_mitochondrion, EC 2.5.1.18
   glutathione + RX -> S-Substituted-Glutathione + HX  (mitochondrion)
   Genes: KAI7842176.1 or KAI7842899.1 or KAI7846419.1

5. glutathione S-conjugate carboxypeptidase;glutathione-S-conjugate glycine hydrolase, EC 3.4.17.25
   S-Substituted-Glutathione + H2O -> S-Substituted-Glutamyl-Cysteine + glycine  (mitochondrion)
   Genes: KAI7836143.1 or KAI7846153.1

6. glutathione S-conjugate gamma-glutamate hydrolase;glutathioneS-conjugate gamma-glutamate hydrolase;glutathione-S-conjugate gamma-glutamate hydrolase;glutathione-S conjugate gamma-glutamyl hydrolase, EC 3.4.19.13
   S-Substituted-Glutathione + H2O -> L-glutamate + CPD-6262  (mitochondrion)
   Genes: KAI7838520.1